Organism: Marinobacter oulmenensis. Proteins placed by automatic annotation (unreviewed entries).

Sub-pathway: FMN from riboflavin (ATP route)
Step 1 of 1: riboflavin kinase (EC 2.7.1.26); FAD synthase (EC 2.7.7.2). Genes: HNR38_002666 (A0A840UHG7)
  riboflavin + ATP = FMN + ADP + H(+) [RHEA:14357]
  FMN + ATP + H(+) = FAD + diphosphate [RHEA:17237]

Pathway: FMN biosynthesis (cofactor biosynthesis) in Marinobacter oulmenensis.
